L-tyrosine biosynthesis in Candidatus Kryptobacter tengchongensis

Class: Amino-acid biosynthesis. Proteins placed by automatic annotation (unreviewed entries).

Sub-pathway: (4-hydroxyphenyl)pyruvate from prephenate (NAD(+) route)
Step 1 of 1: prephenate dehydrogenase (EC 1.3.1.12). Genes: JGI24_01204 (A0A656DB40)
  prephenate + NAD(+) = 3-(4-hydroxyphenyl)pyruvate + CO2 + NADH [RHEA:13869]
